# IFI44L
Organism: Homo sapiens
Evidence: text mining, prediction, high-throughput screens or automatic expansion of pathway diagrams; not curated as such by hand
Identifier: Q53G44
Protein name: Interferon-induced protein 44-like

Text-mined or predicted regulation:
TAL1 (T-cell acute lymphocytic leukemia protein 1) regulates transcription of IFI44L [PAZAR, DoRothEA confidence D; PMID 21795385]
Transcription factors without a cited paper, each regulates transcription of IFI44L: CTCF, MITF, RUNX1, SPI1 [PAZAR, DoRothEA confidence D]; EP300 [ENCODE-distal]; STAT1 [ARACNe-GTEx, PAZAR, DoRothEA confidence D]